pdgfc
Organism: Xenopus tropicalis

Receptors in cell-cell communication lists:
pdgfra: listed by ConnectomeDB2025; inferred from the human pair; PMID 10806482, 11297552
pdgfrb: listed by ConnectomeDB2025; inferred from the human pair; PMID 19795151